L-homocysteine biosynthesis in Paraburkholderia sartisoli

Class: Amino-acid biosynthesis. Proteins placed by automatic annotation (unreviewed entries).

Sub-pathway: L-homocysteine from S-adenosyl-L-homocysteine
Step 1 of 1: adenosylhomocysteinase (EC 3.13.2.1). Genes: ahcY (SAMN05192564_105328, A0A1H4G632)
  S-adenosyl-L-homocysteine + H2O = L-homocysteine + adenosine [RHEA:21708]
